# Eucgr.B01570 targets

Organism: Eucalyptus grandis
Source: PlantRegMap
Method: promoter scan with the factor's binding motif, no further support

Genes with the motif in their promoter (299):
Eucgr.J02398, Eucgr.K02871, Eucgr.H00622, Eucgr.A01121, Eucgr.C00110, Eucgr.C01385, Eucgr.L02729, Eucgr.K01053, Eucgr.F04379, Eucgr.H01652, Eucgr.F03884, Eucgr.A02428, Eucgr.J02179, Eucgr.F02901, Eucgr.L00340, Eucgr.K01821, Eucgr.E00230, Eucgr.K00414, Eucgr.E00786, Eucgr.L02634, Eucgr.H04031, Eucgr.C01079, Eucgr.E00910, Eucgr.L03194, Eucgr.G02578,
Eucgr.H03970, Eucgr.E04026, Eucgr.J02812, Eucgr.G01153, Eucgr.I01095, Eucgr.H01388, Eucgr.E00856, Eucgr.L02594, Eucgr.H03296, Eucgr.L03566, Eucgr.C00595, Eucgr.J02205, Eucgr.B02199, Eucgr.F02771, Eucgr.E03731, Eucgr.G02849, Eucgr.G02802, Eucgr.K01924, Eucgr.B00147, Eucgr.J01063, Eucgr.F03270, Eucgr.D02005, Eucgr.K01431, Eucgr.D02312, Eucgr.D01457,
Eucgr.E02048, Eucgr.E00725, Eucgr.E02045, Eucgr.L01304, Eucgr.H01115, Eucgr.G02709, Eucgr.F00179, Eucgr.E02678, Eucgr.I00463, Eucgr.I00398, Eucgr.K02707, Eucgr.J00272, Eucgr.B03541, Eucgr.K01998, Eucgr.H02243, Eucgr.B03007, Eucgr.K00929, Eucgr.H01791, Eucgr.K03113, Eucgr.H03429, Eucgr.F03610, Eucgr.J00315, Eucgr.E02018, Eucgr.K02457, Eucgr.A00079,
Eucgr.B00377, Eucgr.K02437, Eucgr.F00397, Eucgr.A02739, Eucgr.A00720, Eucgr.F04402, Eucgr.H01028, Eucgr.G03366, Eucgr.J02771, Eucgr.K03201, Eucgr.J00698, Eucgr.G03020, Eucgr.I02593, Eucgr.G01741, Eucgr.C02520, Eucgr.A01930, Eucgr.E02454, Eucgr.L01115, Eucgr.L03384, Eucgr.I01543, Eucgr.E02687, Eucgr.K00180, Eucgr.B00338, Eucgr.A00945, Eucgr.C03170,
Eucgr.A02133, Eucgr.G00766, Eucgr.E00047, Eucgr.B01570, Eucgr.I02164, Eucgr.K00757, Eucgr.D00034, Eucgr.B03051, Eucgr.H00722, Eucgr.B03723, Eucgr.G03355, Eucgr.H01107, Eucgr.G03075, Eucgr.E03092, Eucgr.B03681, Eucgr.F03035, Eucgr.G01798, Eucgr.K01761, Eucgr.K01766, Eucgr.L01094, Eucgr.K00983, Eucgr.H04412, Eucgr.H01643, Eucgr.F01628, Eucgr.J00035,
Eucgr.L03517, Eucgr.C01156, Eucgr.I01272, Eucgr.K00498, Eucgr.A01451, Eucgr.I00432, Eucgr.I01495, Eucgr.B00053, Eucgr.H01090, Eucgr.L01356, Eucgr.I00811, Eucgr.C02136, Eucgr.F03488, Eucgr.I00342, Eucgr.H02010, Eucgr.I01620, Eucgr.E00135, Eucgr.F03167, Eucgr.H03949, Eucgr.C02018, Eucgr.G02560, Eucgr.E00541, Eucgr.I01155, Eucgr.J01094, Eucgr.G03356,
Eucgr.H05139, Eucgr.D00802, Eucgr.A01513, Eucgr.A00813, Eucgr.I00661, Eucgr.G02166, Eucgr.E00590, Eucgr.J02042, Eucgr.L00251, Eucgr.D01646, Eucgr.H02634, Eucgr.G02377, Eucgr.I00506, Eucgr.K01783, Eucgr.K03247, Eucgr.E00893, Eucgr.H00537, Eucgr.I01397, Eucgr.A02175, Eucgr.B01216, Eucgr.C04376, Eucgr.H01881, Eucgr.C03989, Eucgr.H03570, Eucgr.E00746,
Eucgr.B02132, Eucgr.A01357, Eucgr.C00170, Eucgr.A01348, Eucgr.I01941, Eucgr.B01717, Eucgr.L00341, Eucgr.D01046, Eucgr.H04857, Eucgr.F02936, Eucgr.K01300, Eucgr.H03549, Eucgr.K00943, Eucgr.H04321, Eucgr.L03046, Eucgr.A02456, Eucgr.H03772, Eucgr.G01362, Eucgr.D02495, Eucgr.K02320, Eucgr.E02691, Eucgr.L02028, Eucgr.E00146, Eucgr.E03474, Eucgr.D00370,
Eucgr.B03971, Eucgr.B03501, Eucgr.H03933, Eucgr.A02262, Eucgr.J02610, Eucgr.H04033, Eucgr.L00263, Eucgr.B03484, Eucgr.C04007, Eucgr.B02651, Eucgr.A02578, Eucgr.I00504, Eucgr.L00506, Eucgr.H01861, Eucgr.G03192, Eucgr.H04569, Eucgr.F03487, Eucgr.L02498, Eucgr.F00410, Eucgr.H03622, Eucgr.L00789, Eucgr.H00969, Eucgr.K00387, Eucgr.J02621, Eucgr.A02821,
Eucgr.K00795, Eucgr.H00649, Eucgr.J01375, Eucgr.L00549, Eucgr.B03037, Eucgr.H01562, Eucgr.K02747, Eucgr.L00241, Eucgr.G02563, Eucgr.K01424, Eucgr.E00596, Eucgr.H02641, Eucgr.E02682, Eucgr.L00845, Eucgr.G01271, Eucgr.K02006, Eucgr.B03968, Eucgr.J00391, Eucgr.A00764, Eucgr.I00867, Eucgr.C04036, Eucgr.C03534, Eucgr.F01252, Eucgr.L00786, Eucgr.G02250,
Eucgr.F01560, Eucgr.A01481, Eucgr.D00875, Eucgr.F04485, Eucgr.E03686, Eucgr.J01823, Eucgr.K03030, Eucgr.E04355, Eucgr.B01047, Eucgr.C04317, Eucgr.D02106, Eucgr.I01730, Eucgr.L00354, Eucgr.G01082, Eucgr.E00542, Eucgr.J02967, Eucgr.K01722, Eucgr.I02054, Eucgr.A01740, Eucgr.H01618, Eucgr.J01992, Eucgr.H02745, Eucgr.A00331, Eucgr.H01598, Eucgr.D00347,
Eucgr.F04240, Eucgr.F02517, Eucgr.E02248, Eucgr.L00048, Eucgr.K01980, Eucgr.K01997, Eucgr.B01042, Eucgr.E01870, Eucgr.A01199, Eucgr.A00940, Eucgr.K02664, Eucgr.J00940, Eucgr.C03865, Eucgr.F01907, Eucgr.F03190, Eucgr.H00375, Eucgr.C02527, Eucgr.E03247, Eucgr.L02400, Eucgr.B03568, Eucgr.G02641, Eucgr.J01374, Eucgr.H04211, Eucgr.A01867
